UDP-alpha-D-xylose biosynthesis in Sporofaciens musculi

Class: Nucleotide-sugar biosynthesis. Proteins placed by automatic annotation (unreviewed entries).

Other members. Genes: GN277_10995 (A0A7X3MGM2)
